Organism: Homo sapiens
Evidence: text mining, prediction, high-throughput screens or automatic expansion of pathway diagrams; not curated as such by hand

Text-mined or predicted regulation:
1. Transcription factors without a cited paper, each regulates transcription of [this gene product]: ATF3, BCL11A, BCL3, BCLAF1, BRCA1, BRF2, CCNT2, CEBPB, CTBP2, CTCF, CTCFL, E2F4, E2F6, EGR1, ELF1, ELK4, EP300, ESR1, FOS, FOSL1, FOSL2, FOXA1, GABPA, GATA1, GATA2, GTF2B, GTF2F1, HDAC2, HMGN3, HNF4A, HSF1, IRF1, IRF3, IRF4, JUN, JUND, KAT2A, MAFK, MAX, MEF2C, MXI1, MYC, NANOG, NELFE, NFE2, NFKB1, NR3C1, NRF1, PAX5, POU2F2, POU5F1, PPARGC1A, PRDM1, RAD21, REST, RFX5, RXRA, SETDB1, SIN3A, SIX5, SMARCB1, SMARCC2, SMC3, SP1, SP2, SPI1, SREBF1, SREBF2, SRF, STAT1, STAT2, STAT3, SUZ12, TAF1, TAF7, TBP, TCF12, TCF4, TFAP2A, USF1, USF2, YY1, ZBTB33, ZEB1, ZNF263 [ENCODE]

Target: hsa-miR-663a
Identifier: MIMAT0003326